Organism: Stenotrophomonas tumulicola. Proteins placed by automatic annotation (unreviewed entries).

Member: dTDP-4-dehydrorhamnose reductase (EC 1.1.1.133). Genes: H4O11_19205 (A0A7W3IK37)
  dTDP-beta-L-rhamnose + NADP(+) = dTDP-4-dehydro-beta-L-rhamnose + NADPH + H(+) [RHEA:21796]

Pathway: LPS O-antigen biosynthesis (bacterial outer membrane biogenesis) in Stenotrophomonas tumulicola.
